Phosphatidylethanolamine biosynthesis in Shewanella psychrophila

Class: Phospholipid metabolism. Proteins placed by automatic annotation (unreviewed entries).

Sub-pathway: phosphatidylethanolamine from CDP-diacylglycerol
Step 2 of 2: phosphatidylserine decarboxylase (EC 4.1.1.65). Genes: psd (Sps_05092, A0A1S6HXE2)
  a 1,2-diacyl-sn-glycero-3-phospho-L-serine + H(+) = a 1,2-diacyl-sn-glycero-3-phosphoethanolamine + CO2 [RHEA:20828]
